Organism: Methylococcus geothermalis. Proteins placed by automatic annotation (unreviewed entries).

Member: glycerol-3-phosphate dehydrogenase [NAD(P)(+)] (EC 1.1.1.94); glycerol-3-phosphate dehydrogenase (NAD(+)) (EC 1.1.1.8). Genes: gpsA (GNH96_15705, A0A858QBC2)
  sn-glycerol 3-phosphate + NAD(+) = dihydroxyacetone phosphate + NADH + H(+) [RHEA:11092]
  sn-glycerol 3-phosphate + NADP(+) = dihydroxyacetone phosphate + NADPH + H(+) [RHEA:11096]

Pathway: glycerophospholipid metabolism (membrane lipid metabolism) in Methylococcus geothermalis.
